A KEGG organism pathway
Organism: Metabacillus hrfriensis (Prokaryotes > Bacteria > Bacilli > Metabacillus)
Derived from the reference map by orthology, which does not show that the pathway is active here.
Only part of this genome's gene assignments is listed here.

Reactions:
- Methylphosphonate => alpha-D-Ribose 1-methylphosphonate 5-triphosphate. ATP + Methylphosphonate <=> alpha-D-Ribose 1-methylphosphonate 5-triphosphate + Adenine (R10185, EC 2.7.8.37). Catalysed by alpha-D-ribose 1-methylphosphonate 5-triphosphate synthase subunit PhnL: phnL (QLQ22_07830); alpha-D-ribose 1-methylphosphonate 5-triphosphate synthase subunit PhnH: phnH (QLQ22_07800); alpha-D-ribose 1-methylphosphonate 5-triphosphate synthase subunit PhnG: phnG (QLQ22_07795).
- 2-Aminoethylphosphonate => Phosphonoacetaldehyde. 2-Aminoethylphosphonate + Pyruvate <=> Phosphonoacetaldehyde + L-Alanine (R04152, EC 2.6.1.37). Catalysed by 2-aminoethylphosphonate-pyruvate transaminase: phnW (QLQ22_03035).

This pathway is Phosphonate and phosphinate metabolism - Metabacillus hrfriensis.
KEGG pathway mhrf00440
Class: Metabolism > Metabolism of other amino acids

Natural products containing carbon-phosphorous bonds, so-called C-P compounds, are derivatives of phosphonate and phosphinate with substitution of alkyl group for hydrogen of phosphorus-hydrogen bonds. C-P compounds have been found in many organisms, but only protists and bacteria, mostly Actinobacteria, have biosynthetic capacity. A common reaction in the biosynthetic pathway is C-P bond forming reaction from phosphoenolpyruvate (PEP) to phosphonopyruvate (PnPy) catalyzed by PEP phosphomutase. 2-Aminoethylphosphonate (AEP) is the most abundant C-P compound in the natural world. AEP derivatives include phosphonoprotein, phosphonoglycan, and phosphonolipid. Other known C-P compounds are bioactive substances used in medicine (antibiotics) and agriculture (herbicide) such as fosfomycin, FR-33289, rhizocticin, and bialaphos.
